16bestgem Pylaiella littoralis: glycerol degradation to butanol
Organism: Pylaiella littoralis
6 reactions and 39 genes.

1. 2-Phospho-D-glycerate hydro-lyase
   2-phospho-D-glycerate <-> phosphoenolpyruvate + H2O  (cytosol)
   Genes: (P_littoralis_Contig81_51_2) or (P_littoralis_Contig34_37_2) or (P_littoralis_Contig8_173_1) or (P_littoralis_Contig5_199_3)

2. ATP:pyruvate O2-phosphotransferase
   H+ + phosphoenolpyruvate + ADP -> pyruvate + ATP  (cytosol)
   Genes: (P_littoralis_Contig34_44_1) or (P_littoralis_Contig7_219_1) or (P_littoralis_Contig88_30_1) or (P_littoralis_Contig316_29_1) or (P_littoralis_Contig6_126_2)

3. 2-Phospho-D-glycerate 2,3-phosphomutase
   2-phospho-D-glycerate <-> 3-phospho-D-glycerate  (cytosol)
   Genes: (P_littoralis_Contig370_25_1 and P_littoralis_Contig370_22_2) or (P_littoralis_Contig520_6_2) or (P_littoralis_Contig680_42_1 and P_littoralis_Contig79_120_1) or (P_littoralis_Contig637_18_2) or (P_littoralis_Contig276_69_1) or (P_littoralis_Contig680_42_1) or (P_littoralis_Contig144_104_1) or (P_littoralis_Contig6_239_2) or (P_littoralis_Contig483_41_6) or (P_littoralis_Contig224_76_1) or (P_littoralis_Contig125_62_1)

4. ATP:3-phospho-D-glycerate 1-phosphotransferase
   3-phospho-D-glycerate + ATP <-> 3-phospho-D-glyceroyl phosphate + ADP  (cytosol)
   Genes: (P_littoralis_Contig434_20_2) or (P_littoralis_Contig85_1_1) or (P_littoralis_Contig18_71_1) or (P_littoralis_Contig121_15_1) or (P_littoralis_Contig74_129_3) or (P_littoralis_Contig940_3_1) or (P_littoralis_Contig694_3_1) or (P_littoralis_Contig694_3_1 and P_littoralis_Contig434_20_2) or (P_littoralis_Contig18_71_1 and P_littoralis_Contig377_19_1) or (P_littoralis_Contig694_1_1)

5. D-Glyceraldehyde-3-phosphate:NAD+ oxidoreductase(phosphorylating)
   D-glyceraldehyde 3-phosphate + phosphate + NAD+ <-> H+ + 3-phospho-D-glyceroyl phosphate + NADH  (cytosol)
   Genes: (P_littoralis_Contig188_53_2) or (P_littoralis_Contig63_2_1) or (P_littoralis_Contig343_44_1) or (P_littoralis_Contig56_150_1) or (P_littoralis_Contig54_141_1) or (P_littoralis_Contig412_25_2) or (P_littoralis_Contig404_29_1) or (P_littoralis_Contig720_25_1) or (P_littoralis_Contig343_44_1 and P_littoralis_Contig54_141_1)

6. D-Glyceraldehyde-3-phosphate ketol-isomerase
   D-glyceraldehyde 3-phosphate <-> glycerone phosphate  (cytosol)
   Genes: (P_littoralis_Contig16_104_3) or (P_littoralis_Contig404_29_1) or (P_littoralis_Contig54_141_1) or (P_littoralis_Contig720_25_1) or (P_littoralis_Contig18_71_1)